Epigenetic regulation by WDR5-containing histone modifying complexes

Organism: Rattus norvegicus
Source: Reactome R-RNO-9917777

Inferred computationally, by protein orthology, from the curated human pathway; names of forms and residue numbers follow that pathway's proteins.

PMID: 17500065, 29385767, 25998713, 18840606, 23470558, 23508102, 19556245, 19703992, 31128216, 24081332, 27257261, 34440566, 22158900, 24368734

Parent pathway: Epigenetic regulation of gene expression
Contains the pathways:
- Epigenetic regulation of gene expression by MLL3 and MLL4 complexes
- Formation of WDR5-containing histone-modifying complexes

Participating genes (sub-pathways included) (97): A0A8I5ZYM4, A0A8I5ZYY0, A0A8I6A7P3, A0A8I6AFW8, A0A8I6AGQ8, A0A8I6APA0, Abl1, Ajuba, Akap8l, Ash2l, B0BNE1, Bod1l1, Ccnc, Cdk5, Crebbp, Cxxc1, D3ZJ08, D3ZXP3, Dr1, Ep300, Gps2, H2ab2, H2ac1, H2ac10, H2ac18, H2ac4, H2aj, H2az2, H2bc1, H2bc4, H2bcl1, H3c10, H3f3b, H4c2, Hcfc1, Hcfc2, Hdac3, Hist1h2ai, Hist1h2bq, Hist3h2ba, Kansl1, Kansl2, Kansl3, Kat14, Kat2a, Kat2b, Kat8, Kmt2a, Kmt2b, Kmt2c, Kmt2d, M0RBQ5, Mbip, Mcrs1, Med1, Med10, Med12, Med13, Med14, Med16, Med17, Med20, Med23, Med24, Med27, Med30, Med31, Med4, Men1, Ncoa2, Ncoa3, Ncor2, Ogt, Pagr1, Paxip1, Phf20, Phf20l1, Pparg, Ppargc1a, Ppargc1b, Psip1, Q0VGK5, Rb1, Rbbp5, Rxra, Setd1a, Setd1b, Sgf29, Sirt1, Tada2a, Tada3, Tbl1x, Tbl1xr1, Wdr5, Wdr82, Yeats2, Zzz3